A KEGG organism pathway
Organism: Drosophila simulans (Eukaryotes > Animals > Insects > Diptera)
Derived from the reference map by orthology, which does not show that the pathway is active here.

## Interactions and regulation (reference wiring, genes placed by orthology)
- Dsim_GD10334/Dsim_GD16395 induces expression of Dsim_GD12346, Dsim_GD14228, Dsim_GD12395, Dsim_br and Dsim_GD20912.
- Dsim_GD20912 induces expression of Dsim_GD12350, Dsim_GD11239, Dsim_GD14228, Dsim_GD20281/Dsim_GD21467 and Dsim_GD10341.
- Dsim_br induces expression of Dsim_GD12346, Dsim_GD14228, Dsim_GD12350 and Dsim_GD20281/Dsim_GD21467.
- Dsim_GD12395 induces expression of Dsim_GD12350 and Dsim_GD20281/Dsim_GD21467.
- Dsim_GD10412 inhibits Dsim_GD10809.
- Dsim_GD10809 inhibits the complex of Dsim_GD22819 + Dsim_GD10412.
- Dsim_GD10809 indirectly inhibits Dsim_GD11239.
- Dsim_GD11239 activates Dsim_GD14228.
- Dsim_GD14228 activates Dsim_GD20281/Dsim_GD21467.
- Dsim_GD20281/Dsim_GD21467 inhibits Dsim_GD10924, Dsim_GD25675/Dsim_GD28792, Dsim_GD15766 and Dsim_GD29302.
- Dsim_GD12346 inhibits Dsim_GD16797/Dsim_GD28586.
- Dsim_GD19618 activates Dsim_GD24316.
- Dsim_Dredd activates Dsim_GD20281/Dsim_GD21467.
- Dsim_GD20723 inhibits Dsim_GD12347 and Dsim_GD12346.
- Dsim_GD11601 activates Dsim_Ras85D.
- Dsim_Ras85D activates Dsim_phl.
- Dsim_phl activates Dsim_GD28502.
- Dsim_GD28502 inhibits Dsim_GD12350.
- The complex of Dsim_GD25317 + Dsim_GD18409 + Dsim_GD16829 induces expression of Dsim_GD12350.
- Dsim_GD23279 activates Dsim_GD19320.
- Dsim_GD19320 indirectly activates Dsim_GD22289.
- Dsim_GD22289 activates Dsim_GD15385 and Dsim_GD21465 by phosphorylation.
- Dsim_GD21465 induces expression of Dsim_GD12350 and Dsim_GD18513.
- Dsim_GD18513 inhibits Dsim_GD22289.
- Dsim_GD15385 induces expression of Dsim_GD12350 and Dsim_GD18513.
- Dsim_GD20371 activates Dsim_GD18411.
- Dsim_GD18411 induces expression of Dsim_GD26932, Dsim_GD12347, Dsim_GD12346 and Dsim_GD12350.
- Dsim_GD17284 activates Dsim_GD18411.
- Dsim_GD10713 activates Dsim_GD28052.
- Dsim_GD28052 activates Dsim_GD16124.
- Dsim_GD16124 activates the complex of Dsim_GD11443 + Dsim_Tak1/Dsim_GD20035/Dsim_GD18431.
- Dsim_Tak1/Dsim_GD20035/Dsim_GD18431 activates Dsim_GD15909 by phosphorylation.
- Dsim_GD15909 activates Dsim_GD22289 by phosphorylation.

## Genes
- Dsim_GD10334 (Dsimw501_GD10334): uncharacterized protein [K14034]
- Dsim_GD16395 (Dsimw501_GD16395): uncharacterized protein [K14030]
- Dsim_GD12346 (Dsimw501_GD12346): uncharacterized protein [K20014]
- Dsim_GD14228 (Dsimw501_GD14228): uncharacterized protein [K20009; EC 3.4.22.-]
- Dsim_GD12395 (Dsimw501_GD12395): uncharacterized protein [K09428]
- Dsim_br (Dsimw501_GD16563): broad [K02174]
- Dsim_GD20912 (Dsimw501_GD20912): uncharacterized protein [K20015]
- Dsim_GD12350 (Dsimw501_GD12350): uncharacterized protein [K20016]
- Dsim_GD20281 (Dsimw501_GD20281): uncharacterized protein [K04397; EC 3.4.22.60]
- Dsim_GD21467 (Dsimw501_GD21467): uncharacterized protein [K04397; EC 3.4.22.60]
- Dsim_GD11239 (Dsimw501_GD11239): uncharacterized protein, isoform C [K02084]
- Dsim_GD10341 (Dsimw501_GD10341): uncharacterized protein [K20010; EC 3.4.22.-]
- Dsim_GD10412 (Dsimw501_GD10412): uncharacterized protein, isoform A [K02561]
- Dsim_GD10809 (Dsimw501_GD10809): uncharacterized protein, isoform A [K20017]
- Dsim_GD22819 (Dsimw501_GD22819): uncharacterized protein, isoform A [K17065; EC 3.6.5.5]
- Dsim_GD16797 (Dsimw501_GD16797): uncharacterized protein, isoform D [K06030; EC 3.6.5.-]
- Dsim_GD28586 (Dsimw501_GD28586): uncharacterized protein [K06030; EC 3.6.5.-]
- Dsim_GD24072 (Dsimw501_GD24072): uncharacterized protein [K08738]
- Dsim_GD24074 (Dsimw501_GD24074): uncharacterized protein [K08738]
- Dsim_GD23032 (Dsimw501_GD23032): uncharacterized protein [K05770]
- Dsim_GD23134 (Dsimw501_GD23134): uncharacterized protein, isoform B [K04727; EC 1.-.-.-]
- Dsim_GD18328 (Dsimw501_GD18328): uncharacterized protein, isoform B [K07870; EC 3.6.5.-]
- Dsim_GD20723 (Dsimw501_GD20723): uncharacterized protein, isoform B [K10586; EC 2.3.2.23]
- Dsim_GD13721 (Dsimw501_GD13721): uncharacterized protein, isoform A [K03386; EC 1.11.1.24]
- Dsim_GD12347 (Dsimw501_GD12347): uncharacterized protein [K20018]
- Dsim_GD26932 (Dsimw501_GD26932): uncharacterized protein [K20019]
- Dsim_GD19618 (Dsimw501_GD19618): uncharacterized protein, isoform D [K08860; EC 2.7.11.1]
- Dsim_GD24316 (Dsimw501_GD24316): uncharacterized protein, isoform D [K04374]
- Dsim_GD20417 (Dsimw501_GD20417): uncharacterized protein [K08669; EC 3.4.21.108]
- Dsim_Dredd (Dsimw501_GD16467): dredd, isoform B [K04398; EC 3.4.22.61]
- Dsim_GD11774 (Dsimw501_GD11774): uncharacterized protein [K20008; EC 3.4.22.-]
- Dsim_GD10924 (Dsimw501_GD10924): uncharacterized protein [K01527]
- Dsim_GD15766 (Dsimw501_GD15766): uncharacterized protein, isoform A [K03262]
- Dsim_GD25675 (Dsimw501_GD25675): uncharacterized protein, isoform C [K07611]
- Dsim_GD28792 (Dsimw501_GD28792): uncharacterized protein, isoform A [K07611]
- Dsim_GD29302 (Dsimw501_GD29302): uncharacterized protein [K24070; EC 2.4.2.30]
- Dsim_GD11601 (Dsimw501_GD11601): uncharacterized protein, isoform B [K04361; EC 2.7.10.1]
- Dsim_Ras85D (Dsimw501_GD20791): Ras85D [K07827]
- Dsim_phl (Dsimw501_GD16607): phl [K04365; EC 2.7.11.1]
- Dsim_GD28502 (Dsimw501_GD28502): uncharacterized protein [K04371; EC 2.7.11.24]
- Dsim_GD25317 (Dsimw501_GD25317): uncharacterized protein [K04412]
- Dsim_GD18409 (Dsimw501_GD18409): uncharacterized protein, isoform B [K16686]
- Dsim_GD16829 (Dsimw501_GD16829): uncharacterized protein [K08791; EC 2.7.11.1]
- Dsim_GD23279 (Dsimw501_GD23279): uncharacterized protein, isoform B [K09848]
- Dsim_GD19320 (Dsimw501_GD19320): uncharacterized protein [K04426; EC 2.7.11.25]
- Dsim_GD10713 (Dsimw501_GD10713): uncharacterized protein, isoform A [K16678]
- Dsim_GD28052 (Dsimw501_GD28052): uncharacterized protein [K16679]
- Dsim_GD16124 (Dsimw501_GD16124): uncharacterized protein [K03175; EC 2.3.2.27]
- Dsim_Tak1 (Dsimw501_GD15532): Tak1, isoform C [K04427; EC 2.7.11.25]
- Dsim_GD20035 (Dsimw501_GD20035): uncharacterized protein [K04427; EC 2.7.11.25]
- Dsim_GD18431 (Dsimw501_GD18431): uncharacterized protein, isoform B [K04427; EC 2.7.11.25]
- Dsim_GD11443 (Dsimw501_GD11443): uncharacterized protein, isoform B [K04404]
- Dsim_GD15909 (Dsimw501_GD15909): uncharacterized protein, isoform D [K04431; EC 2.7.12.2]
- Dsim_GD22289 (Dsimw501_GD22289): uncharacterized protein [K04440; EC 2.7.11.24]
- Dsim_GD15385 (Dsimw501_GD15385): uncharacterized protein [K04448]
- Dsim_GD21465 (Dsimw501_GD21465): uncharacterized protein, isoform B [K09031]
- Dsim_GD18513 (Dsimw501_GD18513): uncharacterized protein, isoform A [K20216; EC 3.1.3.16, 3.1.3.48]
- Dsim_GD20371 (Dsimw501_GD20371): uncharacterized protein [K04728; EC 2.7.11.1]
- Dsim_GD17284 (Dsimw501_GD17284): uncharacterized protein [K06640; EC 2.7.11.1]
- Dsim_GD18411 (Dsimw501_GD18411): uncharacterized protein, isoform A [K10149]

## Compounds on the reference map, across all species
Ecdysone

This pathway is Apoptosis - fly - Drosophila simulans.
KEGG pathway dsi04214
Class: Cellular Processes > Cell growth and death

Apoptosis, or programmed cell death, is a critical factor in homeostasis in all multicellular organisms, playing a crucial role in removing excess unwanted cells without stimulation of an immune response. Caspases are the central components of the apoptotic response. In Drosophila, Dark promotes activation of the initiator caspase Dronc. Drosophila inhibitor of apoptosis protein 1 (DIAP1) inhibits Dronc and the effector caspases Drice and Dcp-1. RHG family proteins such as Rpr, Hid, Grim, Sickle, and Jafrac-2 promote cell death, in part by disrupting DIAP1's ability to inhibit caspase activity. Proapoptotic proteins such as caspases and RHG proteins are regulated through multiple pathways. The Drosophila steroid hormone ecdysone mediates cell death by controling the up-regulation of a number of proapoptotic genes. Cytotoxic stress such as DNA damage can activate P53, which in turn induces the expression of RHG genes. Eiger can initiate cell death through an IAP-sensitive cell death pathway via JNK signaling. Hid, a member of the RHG family, is negatively regulated by the epidermal growth factor (EGF) receptor-dependent survival signaling and positively regulated by the tumor suppressors Hippo, Salvador, and Warts.

## Related pathways
- Hippo signaling pathway - fly
